A KEGG organism pathway
Organism: Paraburkholderia megapolitana (Prokaryotes > Bacteria > Betaproteobacteria > Paraburkholderia)
The steps and any description are KEGG's general ones. This genome's genes are matched to them by orthology.

Reactions
- Penicillin => 6-Aminopenicillanate. Penicillin + H2O <=> Carboxylate + 6-Aminopenicillanate (R02170, EC 3.5.1.11). Catalysed by penicillin G amidase: FNZ07_15285, FNZ07_20350, FNZ07_21615.
- Penicillin => Penicilloic acid. Penicillin + H2O <=> Penicilloic acid (R06363, EC 3.5.2.6). Catalysed by beta-lactamase class A: bla (FNZ07_21845).

Compounds on the reference map, across all species
L-Cysteine; L-Valine; Penicillin; Cephalosporin C; L-2-Aminoadipate; 6-Aminopenicillanate; Deacetylcephalosporin C; (7R)-7-(5-Carboxy-5-oxopentanoyl)aminocephalosporinate; delta-(L-2-Aminoadipyl)-L-cysteinyl-D-valine; Isopenicillin N; Penicillin N; Deacetoxycephalosporin C; Cephamycin C; Penicilloic acid; O-Carbamoyl-deacetylcephalosporin C; 7a-Hydroxy-O-carbamoyl-deacetylcephalosporin C; 7-Aminocephalosporanic acid; (7R)-7-(4-Carboxybutanamido)cephalosporanate

Name of this pathway: Penicillin and cephalosporin biosynthesis - Paraburkholderia megapolitana
KEGG pathway pmeg00311
Class: Metabolism > Biosynthesis of other secondary metabolites

Penicillins (Penams) and cephalosporins (cephems) are beta-lactam antibiotics containing 6-aminopenicillanate (6-APA) and 7-aminocephalosporanate (7-ACA) nuclei, respectively. 6-APA and 7-ACA are key intermediates for a variety of semisynthetic penicillin and cephalosporin derivatives. Penicillins are produced only by fungi, while cephalosporins (including cephamycins) are produced by fungi and bacteria. Both antibiotics are synthesized from L-2-aminoadipate, L-cysteine and L-valine through a common pathway. It starts with the condensation of these three amino acids by the non-ribosomal peptide synthetase to form the tripeptide delta-(L-2-aminoadipyl)-L-cysteinyl-D-valine (ACV). The linear ACV tripeptide is then converted to bicyclic isopenicillin N by isopenicillin N synthase, in which the beta-lactam ring is formed. Isopenicillin N is the branch point of penicillin and cephalosporin pathways.

Related pathways
- Lysine degradation
